Pinene, camphor and geraniol degradation - Mameliella alba
KEGG pathway malu00907
Organism: Mameliella alba (Prokaryotes > Bacteria > Alphaproteobacteria > Mameliella)
The steps and any description are KEGG's general ones. This genome's genes are matched to them by orthology.
Class: Metabolism > Metabolism of terpenoids and polyketides

Reactions:
3-Hydroxy-3-(4-methylpent-3-en-1-yl)glutaryl-CoA => 7-Methyl-3-oxo-6-octenoyl-CoA. 3-Hydroxy-3-(4-methylpent-3-en-1-yl)glutaryl-CoA <=> 7-Methyl-3-oxo-6-octenoyl-CoA + Acetate (R08090, EC 4.1.3.4). Catalysed by hydroxymethylglutaryl-CoA lyase: hmgL (KU6B_23470).
7-Methyl-3-oxo-6-octenoyl-CoA => 5-Methylhex-4-enoyl-CoA. 7-Methyl-3-oxo-6-octenoyl-CoA + CoA <=> 5-Methylhex-4-enoyl-CoA + Acetyl-CoA (R08091, EC 2.3.1.16). Catalysed by acetyl-CoA acyltransferase: KU6B_13470.
(2E)-5-Methylhexa-2,4-dienoyl-CoA => 3-Hydroxy-5-methylhex-4-enoyl-CoA. (2E)-5-Methylhexa-2,4-dienoyl-CoA + H2O <=> 3-Hydroxy-5-methylhex-4-enoyl-CoA (R08093, EC 4.2.1.17). Catalysed by 3-hydroxyacyl-CoA dehydrogenase / enoyl-CoA hydratase / 3-hydroxybutyryl-CoA epimerase: KU6B_12670.
3-Hydroxy-5-methylhex-4-enoyl-CoA => 5-Methyl-3-oxo-4-hexenoyl-CoA. 3-Hydroxy-5-methylhex-4-enoyl-CoA + NAD+ <=> 5-Methyl-3-oxo-4-hexenoyl-CoA + NADH + H+ (R08094, EC 1.1.1.35). Catalysed by 3-hydroxyacyl-CoA dehydrogenase / enoyl-CoA hydratase / 3-hydroxybutyryl-CoA epimerase: KU6B_12670.
5-Methyl-3-oxo-4-hexenoyl-CoA => 3-Methylcrotonyl-CoA. 5-Methyl-3-oxo-4-hexenoyl-CoA + CoA <=> 3-Methylcrotonyl-CoA + Acetyl-CoA (R08095, EC 2.3.1.16). Catalysed by acetyl-CoA acyltransferase: KU6B_13470.
cis-2-Methyl-5-isopropylhexa-2,5-dienoyl-CoA => 3-Hydroxy-2,6-dimethyl-5-methylene-heptanoyl-CoA. cis-2-Methyl-5-isopropylhexa-2,5-dienoyl-CoA + H2O <=> 3-Hydroxy-2,6-dimethyl-5-methylene-heptanoyl-CoA (R06411, EC 4.2.1.17). Catalysed by 3-hydroxyacyl-CoA dehydrogenase / enoyl-CoA hydratase / 3-hydroxybutyryl-CoA epimerase: KU6B_12670.
trans-2-Methyl-5-isopropylhexa-2,5-dienoyl-CoA => 3-Hydroxy-2,6-dimethyl-5-methylene-heptanoyl-CoA. trans-2-Methyl-5-isopropylhexa-2,5-dienoyl-CoA + H2O <=> 3-Hydroxy-2,6-dimethyl-5-methylene-heptanoyl-CoA (R06412, EC 4.2.1.17). Catalysed by 3-hydroxyacyl-CoA dehydrogenase / enoyl-CoA hydratase / 3-hydroxybutyryl-CoA epimerase: KU6B_12670.
